EMBL GEMs Alicycliphilus denitrificans K601: Pentose phosphate pathway
Organism: Alicycliphilus denitrificans K601
11 reactions and 12 genes.
The model file names no subsystems; reactions are grouped by the subsystem or pathway that their identifiers have in BiGG, VMH, KEGG or MetaCyc, so a group may be only a fragment of its pathway.

- Sedoheptulose 1,7-bisphosphate ⇌ Dihydroxyacetone phosphate + D-Erythrose 4-phosphate in the cytosol. Sedoheptulose 1,7-bisphosphate D-glyceraldehyde-3-phosphate-lyase (EC 4.1.2.13), encoded by WP_013723211.1.
- Glyceraldehyde 3-phosphate + Sedoheptulose 7-phosphate ⇌ D-Erythrose 4-phosphate + D-Fructose 6-phosphate in the cytosol. Transaldolase (EC 2.2.1.2), encoded by WP_013517709.1.
- D-Erythrose 4-phosphate + D-Xylulose 5-phosphate ⇌ D-Fructose 6-phosphate + Glyceraldehyde 3-phosphate in the cytosol. Transketolase (EC 2.2.1.1), encoded by WP_013520912.1 or WP_013722224.1 or (WP_013519195.1 and WP_013519196.1).
- Alpha-D-Ribose 5-phosphate + D-Xylulose 5-phosphate ⇌ Glyceraldehyde 3-phosphate + Sedoheptulose 7-phosphate in the cytosol. Transketolase (EC 2.2.1.1), encoded by WP_013520912.1 or WP_013722224.1 or (WP_013519195.1 and WP_013519196.1).
- D-Glucose 6-phosphate + NADP+ ⇌ 6-phospho-D-glucono-1,5-lactone + H+ + NADPH in the cytosol. Glucose 6-phosphate dehydrogenase (EC 1.1.1.49), no gene assigned.
- 6-phospho-D-glucono-1,5-lactone + H2O → 6-Phospho-D-gluconate + H+ in the cytosol. 6-phosphogluconolactonase (EC 3.1.1.31), encoded by WP_013721526.1.
- 6-Phospho-D-gluconate → 2-Dehydro-3-deoxy-D-gluconate 6-phosphate + H2O in the cytosol. 6-phosphogluconate dehydratase (EC 4.2.1.12), encoded by WP_013722484.1.
- 2-Dehydro-3-deoxy-D-gluconate 6-phosphate → Glyceraldehyde 3-phosphate + Pyruvate in the cytosol. 2-dehydro-3-deoxy-phosphogluconate aldolase (EC 4.1.2.55), encoded by WP_013722483.1.
- D-Glucose 6-phosphate ⇌ Beta D glucose 6 phosphate in the cytosol. Glucose 6 phosphate isomerase (EC 5.3.1.9), encoded by WP_013517710.1.
- Alpha-D-Ribose 5-phosphate ⇌ D-Ribulose 5-phosphate in the cytosol. Ribose-5-phosphate isomerase (EC 5.3.1.6), encoded by WP_013519049.1.
- D-Ribulose 5-phosphate ⇌ D-Xylulose 5-phosphate in the cytosol. Ribulose 5-phosphate 3-epimerase (EC 5.1.3.1), encoded by WP_013520802.1.

Genes: WP_013722483.1, WP_013722484.1, WP_013723211.1, WP_013517710.1, WP_013721526.1, WP_013520802.1, WP_013519049.1, WP_013517709.1, WP_013520912.1, WP_013722224.1, WP_013519195.1, WP_013519196.1